# augustus_masked-scaffold00457-abinit-gene-0.0 targets (part 6 of 6)

Organism: Castanea mollissima
Source: PlantRegMap

Genes with the motif in their promoter, continued:
maker-scaffold36070-augustus-gene-0.6, augustus_masked-scaffold05058-abinit-gene-0.7, g80169, g64874, g79017, maker-scaffold00576-augustus-gene-1.10, augustus_masked-scaffold06371-abinit-gene-0.5, augustus_masked-scaffold07604-abinit-gene-0.0, maker-scaffold08150-augustus-gene-0.14, g12486, g40766, maker-scaffold01856-augustus-gene-0.26, g46206, g2575, maker-scaffold01127-augustus-gene-0.45, g77522, g28517, g10163, g45310, g74231, g20452, g6789, augustus_masked-scaffold00321-abinit-gene-0.1, snap_masked-scaffold34100-abinit-gene-0.3, maker-scaffold07306-snap-gene-0.16,
snap_masked-scaffold05217-abinit-gene-0.9, g49787, augustus_masked-scaffold05992-abinit-gene-0.4, g78849, g39585, augustus_masked-scaffold00821-abinit-gene-0.4, augustus_masked-scaffold01287-abinit-gene-0.10, g39294, snap_masked-scaffold40929-abinit-gene-0.3, maker-scaffold03805-augustus-gene-0.19, augustus_masked-scaffold00696-abinit-gene-0.1, maker-scaffold14580-snap-gene-0.6, g44243, g30996, g37040, snap_masked-scaffold39397-abinit-gene-0.2, g46309, g18934, augustus_masked-scaffold18464-abinit-gene-0.2, g75638, g2214, g51657, g55313, g78205, g79631,
g9778, g58243, g77235, maker-scaffold05113-augustus-gene-0.23, g45331, maker-scaffold03834-snap-gene-0.16, g54781, g56692, maker-scaffold00324-snap-gene-0.45, g51451, augustus_masked-scaffold04011-abinit-gene-0.3, augustus_masked-scaffold25032-abinit-gene-0.1, g42552, g74106, maker-scaffold23792-snap-gene-0.3, g50361, augustus_masked-scaffold14148-abinit-gene-0.0, maker-scaffold02589-augustus-gene-0.12, g11889, g44350, snap_masked-scaffold04242-abinit-gene-0.10, g18048, g50325, g70874, maker-scaffold12613-augustus-gene-0.9,
g51074, g36455, g5452, g35093, g16698, g76952, g24061, augustus_masked-scaffold02407-abinit-gene-0.14, g53982, g79939, g21636, g41176, maker-scaffold05349-snap-gene-0.30, g76662, g42365, g4947, g15628, g76198, maker-scaffold15825-augustus-gene-0.6, maker-scaffold06297-augustus-gene-0.7, snap_masked-scaffold12483-abinit-gene-0.3, augustus_masked-scaffold05029-abinit-gene-0.4, g50748, maker-scaffold10127-augustus-gene-0.10, maker-scaffold06816-augustus-gene-0.7,
maker-scaffold01377-augustus-gene-0.29, maker-scaffold03699-augustus-gene-0.9, maker-scaffold00109-augustus-gene-1.24, g10668, snap_masked-scaffold39770-abinit-gene-0.5, maker-scaffold00394-augustus-gene-1.26, snap_masked-scaffold07576-abinit-gene-0.5, g63011, g53264, augustus_masked-scaffold11204-abinit-gene-0.0, g2635, maker-scaffold07734-snap-gene-0.10, maker-scaffold01329-snap-gene-0.24, g57447, g58872, maker-scaffold00541-snap-gene-1.11, augustus_masked-scaffold07152-abinit-gene-0.3, maker-scaffold17768-augustus-gene-0.6, g72022, maker-scaffold04889-snap-gene-0.30, g66439, augustus_masked-scaffold01097-abinit-gene-0.4, g36324, g19008, g58993,
g16825, g35471, maker-scaffold07854-snap-gene-0.23, g18697, maker-scaffold01198-augustus-gene-0.28, snap_masked-scaffold06753-abinit-gene-0.14, g4550, maker-scaffold00508-augustus-gene-0.34, maker-scaffold00945-snap-gene-0.40, augustus_masked-scaffold00781-abinit-gene-0.11, augustus_masked-scaffold36348-abinit-gene-0.0, maker-scaffold00237-augustus-gene-0.28, augustus_masked-scaffold02891-abinit-gene-0.8, snap_masked-scaffold02706-abinit-gene-0.9, g21385, augustus_masked-scaffold05894-abinit-gene-0.0, g37005, augustus_masked-scaffold04691-abinit-gene-0.0, g16514, g10252, g71392, maker-scaffold04042-augustus-gene-0.14, maker-scaffold09852-snap-gene-0.10, maker-scaffold11271-snap-gene-0.24, g50059,
maker-scaffold04762-snap-gene-0.21, g43161, maker-scaffold00645-augustus-gene-0.38, augustus_masked-scaffold01916-abinit-gene-0.2, g26852, augustus_masked-scaffold24702-abinit-gene-0.0, g34837, g57878, g15965, maker-scaffold06465-snap-gene-0.14, g52167, maker-scaffold18892-augustus-gene-0.4, maker-scaffold21373-augustus-gene-0.4, g61389, maker-scaffold14468-augustus-gene-0.7, g18989, g11984, g42505, g39411, g22461, augustus_masked-scaffold06416-abinit-gene-0.3, g41793, maker-scaffold00618-augustus-gene-0.44, g882, g58081,
maker-scaffold34915-augustus-gene-0.1, g70486, g34836, augustus_masked-scaffold02709-abinit-gene-0.4, augustus_masked-scaffold00362-abinit-gene-0.0, g79189, g3831, g50406, maker-scaffold00491-augustus-gene-1.12, g37592, g62734, maker-scaffold00295-augustus-gene-0.30, g59674, maker-scaffold06012-augustus-gene-0.14, g27686, g22720, g13267, g78265, g41142, maker-scaffold03390-snap-gene-0.29, augustus_masked-scaffold08812-abinit-gene-0.1, g18259, g44050, maker-scaffold03075-augustus-gene-0.21, g34754,
maker-scaffold09231-augustus-gene-0.11, g41100, maker-scaffold00890-augustus-gene-0.34, g72196, maker-scaffold03579-snap-gene-0.20, g16691, maker-scaffold06835-snap-gene-0.19, g58803, maker-scaffold30809-snap-gene-0.6, maker-scaffold02235-augustus-gene-0.18, g41041, g78858, maker-scaffold09499-augustus-gene-0.4, g61383, g70321, augustus_masked-scaffold14957-abinit-gene-0.2, maker-scaffold03533-snap-gene-0.17, g62647, g9433, g44772, maker-scaffold04858-snap-gene-0.9, g70547, g16731, g2849, maker-scaffold29725-snap-gene-0.3,
g79571, g40738, augustus_masked-scaffold06999-abinit-gene-0.0, g73084, augustus_masked-scaffold07254-abinit-gene-0.3, maker-scaffold10558-augustus-gene-0.7, augustus_masked-scaffold13889-abinit-gene-0.2, maker-scaffold00718-augustus-gene-0.45, g18786, maker-scaffold01240-snap-gene-0.25, maker-scaffold03491-augustus-gene-0.26, augustus_masked-scaffold19228-abinit-gene-0.0, g20356, augustus_masked-scaffold31694-abinit-gene-0.1, g33586, g72088, snap_masked-scaffold10024-abinit-gene-0.9, maker-scaffold06037-augustus-gene-0.13, g37320, g62174, g4552, maker-scaffold22854-augustus-gene-0.0, augustus_masked-scaffold00332-abinit-gene-0.9, g39043, g78304,
g31968, g34984, g11927, g24734, g36429, g15685, maker-scaffold08407-snap-gene-0.4, g61515, augustus_masked-scaffold08235-abinit-gene-0.0, g7551, snap_masked-scaffold14016-abinit-gene-0.2, g12732, g11086, g48558, maker-scaffold18278-augustus-gene-0.2, g46915, g3602, g33928, maker-scaffold00372-augustus-gene-0.38, maker-scaffold17288-augustus-gene-0.8, maker-scaffold02981-snap-gene-0.26, augustus_masked-scaffold06487-abinit-gene-0.1, g65964, augustus_masked-scaffold00318-abinit-gene-1.7, augustus_masked-scaffold14460-abinit-gene-0.0,
g61381, augustus_masked-scaffold29567-abinit-gene-0.0, g43178, g15255, g31628, g62188, g11286, maker-scaffold09412-snap-gene-0.15, snap_masked-scaffold02299-abinit-gene-0.24, g60868, g20975, g21248, g1452, g56097, g10263, g14783, g16230, g75409, augustus_masked-scaffold06933-abinit-gene-0.1, augustus_masked-scaffold00418-abinit-gene-0.15, g46363, g74292, g80227, g63713, maker-scaffold02248-snap-gene-0.37,
g36521, g64060, g23755, g24242, maker-scaffold02054-augustus-gene-0.26, snap_masked-scaffold08772-abinit-gene-0.2, g54621, snap_masked-scaffold04563-abinit-gene-0.3, g52591, g57154, g72243, g17871, g72775, g48050, g70465, g17136, maker-scaffold12052-augustus-gene-0.5, maker-scaffold18037-snap-gene-0.3, g33247, g39981, g43326, augustus_masked-scaffold11940-abinit-gene-0.3, augustus_masked-scaffold01347-abinit-gene-0.11, g15578, g30123,
g7073, g34616, maker-scaffold31614-snap-gene-0.5, g31722, augustus_masked-scaffold04063-abinit-gene-0.3, maker-scaffold02655-snap-gene-0.28, g25904, g56164, g2895, g13982, augustus_masked-scaffold01899-abinit-gene-0.2, g63609, g53162, g19838, g70253, g34501, g71295, g30877, g76498, g33886, g16773, snap_masked-scaffold01751-abinit-gene-0.10, augustus_masked-scaffold05013-abinit-gene-0.2, g36732, g64328,
maker-scaffold01338-snap-gene-0.45, g32337, g80286, g79280, g57708, augustus_masked-scaffold15102-abinit-gene-0.0, snap_masked-scaffold01307-abinit-gene-0.17, g73607, g36783, g47584, g27791, maker-scaffold00272-snap-gene-1.20, maker-scaffold04945-augustus-gene-0.14, g54790, g6673, maker-scaffold02862-augustus-gene-0.22, g43144, g3028, augustus_masked-scaffold02587-abinit-gene-0.1, g77065, augustus_masked-scaffold12175-abinit-gene-0.0, augustus_masked-scaffold08328-abinit-gene-0.0, g16018, g22087, augustus_masked-scaffold00114-abinit-gene-1.1,
g71745, augustus_masked-scaffold10766-abinit-gene-0.2, g67574, maker-scaffold01758-snap-gene-0.33, augustus_masked-scaffold03655-abinit-gene-0.3, g50498, g79391, g21133, snap_masked-scaffold00167-abinit-gene-0.40, maker-scaffold01271-augustus-gene-0.41, g42032, maker-scaffold00297-augustus-gene-1.21, g51578, g1044, maker-scaffold11432-snap-gene-0.8, g5433, snap_masked-scaffold08216-abinit-gene-0.5, g76138, g14527, g10437, augustus_masked-scaffold00895-abinit-gene-0.8, maker-scaffold38903-augustus-gene-0.2, g37381, g11116, maker-scaffold00202-snap-gene-1.22,
maker-scaffold00668-snap-gene-0.46, g9877, augustus_masked-scaffold11550-abinit-gene-0.1, g38097, maker-scaffold03500-augustus-gene-0.23, g10189, maker-scaffold16637-augustus-gene-0.3, g9516, maker-scaffold04084-augustus-gene-0.17, augustus_masked-scaffold03500-abinit-gene-0.4, maker-scaffold09096-snap-gene-0.15, maker-scaffold07732-augustus-gene-0.4, g12576, g23683, maker-scaffold08389-snap-gene-0.14, augustus_masked-scaffold05569-abinit-gene-0.0, g6383, g42480, g69288, g30058, g779, maker-scaffold01442-snap-gene-0.28, g6854, maker-scaffold02645-augustus-gene-0.24, g10594,
g67285, maker-scaffold00295-snap-gene-0.40, g34516, g5990, g63929, maker-scaffold04454-snap-gene-0.12, g35832, maker-scaffold06038-snap-gene-0.14, g41000, g73914, maker-scaffold00297-snap-gene-1.22, g4949, snap_masked-scaffold10486-abinit-gene-0.4, g41930, g41823, augustus_masked-scaffold00292-abinit-gene-0.1, augustus_masked-scaffold17301-abinit-gene-0.1, g29355, g14912, augustus_masked-scaffold00395-abinit-gene-0.1, augustus_masked-scaffold07436-abinit-gene-0.1, g76792, g37115, g71016, g56381,
maker-scaffold08727-snap-gene-0.13, augustus_masked-scaffold03581-abinit-gene-0.1, maker-scaffold02020-augustus-gene-0.25, g55076, g26540, maker-scaffold15916-snap-gene-0.5, g68813, augustus_masked-scaffold06364-abinit-gene-0.0, g19573, augustus_masked-scaffold08655-abinit-gene-0.1, g8014, g20329, g60301, maker-scaffold06310-augustus-gene-0.11, maker-scaffold00639-snap-gene-0.51, maker-scaffold20232-augustus-gene-0.3, maker-scaffold01098-augustus-gene-0.31, g38236, g61172, g35518, g77855, g10141, augustus_masked-scaffold00454-abinit-gene-1.6, snap_masked-scaffold27102-abinit-gene-0.2, g75425,
maker-scaffold05749-snap-gene-0.12, g54902, maker-scaffold04462-snap-gene-0.24, g79737, g6810, g32226, maker-scaffold01604-augustus-gene-0.32, g46187, g41110, g74280, maker-scaffold01235-snap-gene-0.26, g22219, augustus_masked-scaffold32537-abinit-gene-0.2, maker-scaffold11883-augustus-gene-0.10, augustus_masked-scaffold34386-abinit-gene-0.0, snap_masked-scaffold02422-abinit-gene-0.18, augustus_masked-scaffold05722-abinit-gene-0.0, maker-scaffold02446-snap-gene-0.28, augustus_masked-scaffold22765-abinit-gene-0.0, g64742, g70271, g21084, maker-scaffold01877-snap-gene-0.19, g359, g3434,
g24687, maker-scaffold00483-augustus-gene-0.30, g21780, g20646, augustus_masked-scaffold24624-abinit-gene-0.0, maker-scaffold07801-snap-gene-0.7, g73198, g47047, g78268, g18546, snap_masked-scaffold09152-abinit-gene-0.11, g74162, g74582, augustus_masked-scaffold01506-abinit-gene-0.1, g19668, g69369, maker-scaffold09261-snap-gene-0.19, g42802, augustus_masked-scaffold06962-abinit-gene-0.0, maker-scaffold01004-augustus-gene-0.38, g50196, snap_masked-scaffold32004-abinit-gene-0.1, maker-scaffold06558-snap-gene-0.13, maker-scaffold00364-snap-gene-0.57, g8043,
g75454, g27116, augustus_masked-scaffold02406-abinit-gene-0.9, augustus_masked-scaffold20071-abinit-gene-0.1, g42440, g5564, g50773, g17248, g53760, g22370, g1624, augustus_masked-scaffold00908-abinit-gene-0.1, g31783, augustus_masked-scaffold06782-abinit-gene-0.0, g49716, maker-scaffold01622-snap-gene-0.30, augustus_masked-scaffold31025-abinit-gene-0.0, g69381, maker-scaffold02807-augustus-gene-0.6, g11932, maker-scaffold00256-snap-gene-1.21, g78226, g23640, augustus_masked-scaffold00854-abinit-gene-0.9, g28328,
g59104, g55389, g76686, g69064, g20287, g1312, g68226, g5860, maker-scaffold10004-snap-gene-0.13, g983, maker-scaffold04150-augustus-gene-0.12, g70278, maker-scaffold00372-snap-gene-0.41, maker-scaffold03644-augustus-gene-0.20, g53221, g70584, g78731, g77900, maker-scaffold10821-augustus-gene-0.7, g77515, g28264, g17630, maker-scaffold00927-augustus-gene-0.49, g54117, g14526,
g38343, g11383, g6532, g32567, maker-scaffold22198-snap-gene-0.3, g79102, g33242, g63154, g33538, g58507, maker-scaffold07392-augustus-gene-0.8, g10793, maker-scaffold01302-augustus-gene-0.35, g13839, augustus_masked-scaffold20711-abinit-gene-0.1, maker-scaffold08873-snap-gene-0.14, g53243, g38579, g71882, maker-scaffold00213-snap-gene-0.44, maker-scaffold01437-augustus-gene-0.26, g72056, augustus_masked-scaffold03558-abinit-gene-0.0, g41336, g76095,
snap_masked-scaffold06241-abinit-gene-0.6, g23527, g51891, augustus_masked-scaffold00963-abinit-gene-0.0, g38757, g16554, g54375, g56912, g20905, maker-scaffold02259-augustus-gene-0.17, augustus_masked-scaffold25777-abinit-gene-0.0, maker-scaffold07782-augustus-gene-0.11, g68870, g626, augustus_masked-scaffold04062-abinit-gene-0.1, g62054, g49055, g9626, g75239, maker-scaffold02767-augustus-gene-0.24, maker-scaffold05820-snap-gene-0.15, g17026, augustus_masked-scaffold00036-abinit-gene-0.0, g4391, g62861,
maker-scaffold01342-augustus-gene-0.30, g66791, g18316, maker-scaffold08888-snap-gene-0.9, g71137, g61620, g31383, augustus_masked-scaffold13843-abinit-gene-0.2, snap_masked-scaffold09860-abinit-gene-0.8, g26462, g43648, snap_masked-scaffold20207-abinit-gene-0.1, maker-scaffold01813-augustus-gene-0.30, g72822, g13060, augustus_masked-scaffold16329-abinit-gene-0.0, augustus_masked-scaffold01576-abinit-gene-0.12, augustus_masked-scaffold08599-abinit-gene-0.3, maker-scaffold01393-snap-gene-0.21, g44933, maker-scaffold08828-snap-gene-0.8, g63388, g75770, augustus_masked-scaffold04006-abinit-gene-0.3, g57235,
g44700, g47978, maker-scaffold04595-augustus-gene-0.20, maker-scaffold16336-augustus-gene-0.2, maker-scaffold04980-augustus-gene-0.6, g75645, maker-scaffold01496-augustus-gene-0.31, maker-scaffold01669-snap-gene-0.32, snap_masked-scaffold04506-abinit-gene-0.9, g21900, maker-scaffold01263-augustus-gene-0.29, g60364, g13642, augustus_masked-scaffold04124-abinit-gene-0.3, g40285, augustus_masked-scaffold24140-abinit-gene-0.0, g15931, maker-scaffold02914-augustus-gene-0.14, g4390, g31847, g80166, g28104, g14702, g35102, maker-scaffold07457-augustus-gene-0.9,
g69555, g1666, g40844, snap_masked-scaffold29225-abinit-gene-0.2, maker-scaffold01216-snap-gene-0.35, augustus_masked-scaffold08907-abinit-gene-0.1, snap_masked-scaffold38868-abinit-gene-0.2, maker-scaffold02220-snap-gene-0.34, g12838, maker-scaffold00305-snap-gene-0.42, g1180, augustus_masked-scaffold09864-abinit-gene-0.2, g80020, maker-scaffold07101-augustus-gene-0.15, g41685, maker-scaffold05986-snap-gene-0.21, snap_masked-scaffold01447-abinit-gene-0.18, g1393, augustus_masked-scaffold05278-abinit-gene-0.3, g64681, g57309, g7252, maker-scaffold07390-snap-gene-0.6, g6885, g15753,
g66770, g51679, g27505, g31015, g79152, g58652, maker-scaffold00891-augustus-gene-0.33, g71386, maker-scaffold08960-augustus-gene-0.6, g43294, g11512, g62661, snap_masked-scaffold38216-abinit-gene-0.2, augustus_masked-scaffold27167-abinit-gene-0.0, g317, maker-scaffold05773-augustus-gene-0.9, g31572, g67374, g77669, maker-scaffold06186-snap-gene-0.18, g39056, g18783, maker-scaffold04851-augustus-gene-0.19, maker-scaffold28201-snap-gene-0.4, g19634,
maker-scaffold26478-snap-gene-0.9, g54242, snap_masked-scaffold32388-abinit-gene-0.1, maker-scaffold02154-augustus-gene-0.21, g43388, augustus_masked-scaffold00591-abinit-gene-0.14, augustus_masked-scaffold09379-abinit-gene-0.4, maker-scaffold28088-augustus-gene-0.9, g20948, g42934, g43273, g41617, g48908, g72425, g42938, g20841, g31537, maker-scaffold28810-snap-gene-0.3, g63211, g44680, g28189, snap_masked-scaffold08839-abinit-gene-0.3, g45975, augustus_masked-scaffold03750-abinit-gene-0.6, augustus_masked-scaffold04779-abinit-gene-0.5,
snap_masked-scaffold06152-abinit-gene-0.13, g12385, g64396, g36867, g1481, g53080, g10620, g6337, g44186, g24686, g6144, maker-scaffold00410-augustus-gene-0.50, g3612, g77044, maker-scaffold10303-snap-gene-0.12, g73626, maker-scaffold01768-snap-gene-0.37, g18263, g9149, g14338, snap_masked-scaffold02375-abinit-gene-0.16, g34799, maker-scaffold18367-augustus-gene-0.6, g60053, g16892,
maker-scaffold03290-snap-gene-0.24, g30767, g47444, augustus_masked-scaffold07128-abinit-gene-0.2, augustus_masked-scaffold05952-abinit-gene-0.1, g1721, maker-scaffold04746-snap-gene-0.22, snap_masked-scaffold32185-abinit-gene-0.4, g60410, g27369, g16697, g75301, g29616, g64498, g66890, maker-scaffold00299-augustus-gene-0.34, maker-scaffold29790-snap-gene-0.7, g15425, maker-scaffold05013-augustus-gene-0.7, g22006, g79095, augustus_masked-scaffold13929-abinit-gene-0.0, g77139, g41891, g28690,
maker-scaffold07625-augustus-gene-0.8, g557, g68787, g63510, g78093, g10541, maker-scaffold16492-augustus-gene-0.5, maker-scaffold01633-augustus-gene-0.20, g1248, g12446, g43345, maker-scaffold00393-augustus-gene-1.10, maker-scaffold09380-snap-gene-0.12, maker-scaffold15361-snap-gene-0.5, g54308, g23206, g64107, g56934, maker-scaffold00267-snap-gene-1.13, maker-scaffold04676-augustus-gene-0.13, g22501, g10638, maker-scaffold34926-snap-gene-0.2, augustus_masked-scaffold06477-abinit-gene-0.5, g79714,
g69918, g60531, maker-scaffold13237-augustus-gene-0.4, g21208, maker-scaffold13700-snap-gene-0.14, augustus_masked-scaffold01107-abinit-gene-0.8, maker-scaffold03781-augustus-gene-0.19, g77395, augustus_masked-scaffold09978-abinit-gene-0.2, g37324, g19760, maker-scaffold08025-augustus-gene-0.12, g12764, g34526, g58984, g55484, maker-scaffold15687-snap-gene-0.7, g54429, maker-scaffold00234-augustus-gene-0.29, g11614, g16427, augustus_masked-scaffold05993-abinit-gene-0.1, maker-scaffold07340-augustus-gene-0.5, maker-scaffold02675-snap-gene-0.18, augustus_masked-scaffold01788-abinit-gene-0.4,
snap_masked-scaffold00150-abinit-gene-0.19, g29116, g69125, g14426, g71062, g49974, g78979, g19863, snap_masked-scaffold11139-abinit-gene-0.3, snap_masked-scaffold04014-abinit-gene-0.18, maker-scaffold15261-snap-gene-0.11, g47064, g11444, maker-scaffold02437-snap-gene-0.46, g52791, g63662, augustus_masked-scaffold04080-abinit-gene-0.5, maker-scaffold05946-augustus-gene-0.9, maker-scaffold00235-augustus-gene-0.27, g41055, maker-scaffold04895-augustus-gene-0.20, augustus_masked-scaffold06085-abinit-gene-0.3, maker-scaffold13112-augustus-gene-0.3, augustus_masked-scaffold08156-abinit-gene-0.4, maker-scaffold05420-augustus-gene-0.11,
g75237, g23002, augustus_masked-scaffold00261-abinit-gene-1.1, g43690, g70044, g30237, g14931, g33829, g26433, g61181, maker-scaffold06069-snap-gene-0.16, maker-scaffold04045-snap-gene-0.30, maker-scaffold05781-augustus-gene-0.17, g15113, g44912, snap_masked-scaffold02150-abinit-gene-0.8, augustus_masked-scaffold31283-abinit-gene-0.0, g10303, g2509, g41229, g58729, g34070, g40313, g30064, g10037,
g48336, g1235, g78283, augustus_masked-scaffold01166-abinit-gene-0.0, maker-scaffold15976-augustus-gene-0.4, g50806, g32632, maker-scaffold04054-snap-gene-0.16, g28678, maker-scaffold18014-snap-gene-0.5, augustus_masked-scaffold06683-abinit-gene-0.5, maker-scaffold00097-augustus-gene-0.33, g61116, g39873, g4765, maker-scaffold00327-augustus-gene-0.35, augustus_masked-scaffold06509-abinit-gene-0.3, g6135, augustus_masked-scaffold05033-abinit-gene-0.0, g67829, g26199, maker-scaffold16759-snap-gene-0.6, g58592, g41998, g72566,
maker-scaffold09571-snap-gene-0.8, augustus_masked-scaffold00932-abinit-gene-0.22, g56732, augustus_masked-scaffold03363-abinit-gene-0.1, g37564, g76390, g77253, g16154, g2904, maker-scaffold35714-augustus-gene-0.6, g8771, maker-scaffold01062-snap-gene-0.41, g15483, g77131, g48387, g79183, maker-scaffold27102-snap-gene-0.4, g72465, g19784, augustus_masked-scaffold19241-abinit-gene-0.1, maker-scaffold08779-snap-gene-0.12, maker-scaffold01062-augustus-gene-0.34, g32479, snap_masked-scaffold41062-abinit-gene-0.1, maker-scaffold02268-snap-gene-0.23,
augustus_masked-scaffold00227-abinit-gene-1.3, g46636, g57344, augustus_masked-scaffold04477-abinit-gene-0.4, g6925, g49784, g62825, maker-scaffold01818-augustus-gene-0.23, g24828, maker-scaffold06447-snap-gene-0.16, maker-scaffold00042-snap-gene-1.42, maker-scaffold01044-augustus-gene-0.21, g13037, maker-scaffold31526-augustus-gene-0.2, augustus_masked-scaffold01009-abinit-gene-0.18, augustus_masked-scaffold04309-abinit-gene-0.1, g3574, g60815, g68766, g77877, g47762, g33196, snap_masked-scaffold36805-abinit-gene-0.2, g25382, g55610,
g77787, augustus_masked-scaffold00827-abinit-gene-0.12, augustus_masked-scaffold00110-abinit-gene-1.10, g40804, g13537, augustus_masked-scaffold02823-abinit-gene-0.3, g4619
